Pathway: Purine metabolism - Streptococcus mutans NN2025 (serotype c)
KEGG pathway smc00230
Organism: Streptococcus mutans NN2025 (serotype c) (Prokaryotes > Bacteria > Bacilli > Streptococcus)
Genes are placed on KEGG's reference pathway by orthology. The organism may not use every step.
Class: Metabolism > Nucleotide metabolism

## De novo purine biosynthesis, PRPP + glutamine => IMP (module M00048, complete in this genome)
(1) 5-Phospho-alpha-D-ribose 1-diphosphate + L-Glutamine => 5-Phosphoribosylamine. 5-Phosphoribosylamine + Diphosphate + L-Glutamate <=> L-Glutamine + 5-Phospho-alpha-D-ribose 1-diphosphate + H2O (R01072, EC 2.4.2.14). Catalysed by amidophosphoribosyltransferase: purF (SmuNN2025_0028).
(2) 5-Phosphoribosylamine => 5'-Phosphoribosylglycinamide. ATP + 5-Phosphoribosylamine + Glycine <=> ADP + Orthophosphate + 5'-Phosphoribosylglycinamide (R04144, EC 6.3.4.13). Catalysed by phosphoribosylamine---glycine ligase: purD (SmuNN2025_0042).
(3) 5'-Phosphoribosylglycinamide => 5'-Phosphoribosyl-N-formylglycinamide. 10-Formyltetrahydrofolate + 5'-Phosphoribosylglycinamide <=> Tetrahydrofolate + 5'-Phosphoribosyl-N-formylglycinamide (R04325, EC 2.1.2.2). Catalysed by phosphoribosylglycinamide formyltransferase 1: SmuNN2025_0030.
(4) 5'-Phosphoribosyl-N-formylglycinamide => 2-(Formamido)-N1-(5'-phosphoribosyl)acetamidine. ATP + 5'-Phosphoribosyl-N-formylglycinamide + L-Glutamine + H2O <=> ADP + Orthophosphate + 2-(Formamido)-N1-(5'-phosphoribosyl)acetamidine + L-Glutamate (R04463, EC 6.3.5.3). Catalysed by phosphoribosylformylglycinamidine synthase: purL (SmuNN2025_0026).
(5) 2-(Formamido)-N1-(5'-phosphoribosyl)acetamidine => Aminoimidazole ribotide. ATP + 2-(Formamido)-N1-(5'-phosphoribosyl)acetamidine <=> ADP + Orthophosphate + Aminoimidazole ribotide (R04208, EC 6.3.3.1). Catalysed by phosphoribosylformylglycinamidine cyclo-ligase: SmuNN2025_0029.
(6) Aminoimidazole ribotide => 5-Carboxyamino-1-(5-phospho-D-ribosyl)imidazole. ATP + Aminoimidazole ribotide + HCO3- <=> ADP + Orthophosphate + 5-Carboxyamino-1-(5-phospho-D-ribosyl)imidazole (R07404, EC 6.3.4.18). Catalysed by 5-(carboxyamino)imidazole ribonucleotide synthase: purK (SmuNN2025_0045).
(7) 5-Carboxyamino-1-(5-phospho-D-ribosyl)imidazole <=> 1-(5-Phospho-D-ribosyl)-5-amino-4-imidazolecarboxylate (R07405, EC 5.4.99.18). Catalysed by 5-(carboxyamino)imidazole ribonucleotide mutase: purE (SmuNN2025_0044).
(8) 1-(5-Phospho-D-ribosyl)-5-amino-4-imidazolecarboxylate <=> 1-(5'-Phosphoribosyl)-5-amino-4-(N-succinocarboxamide)-imidazole. ATP + 1-(5-Phospho-D-ribosyl)-5-amino-4-imidazolecarboxylate + L-Aspartate <=> ADP + Orthophosphate + 1-(5'-Phosphoribosyl)-5-amino-4-(N-succinocarboxamide)-imidazole (R04591, EC 6.3.2.6). Catalysed by phosphoribosylaminoimidazole-succinocarboxamide synthase: SmuNN2025_0025.
(9) 1-(5'-Phosphoribosyl)-5-amino-4-(N-succinocarboxamide)-imidazole <=> 1-(5'-Phosphoribosyl)-5-amino-4-imidazolecarboxamide. 1-(5'-Phosphoribosyl)-5-amino-4-(N-succinocarboxamide)-imidazole <=> Fumarate + 1-(5'-Phosphoribosyl)-5-amino-4-imidazolecarboxamide (R04559, EC 4.3.2.2). Catalysed by adenylosuccinate lyase: purB (SmuNN2025_0048).
(10) 1-(5'-Phosphoribosyl)-5-amino-4-imidazolecarboxamide => 1-(5'-Phosphoribosyl)-5-formamido-4-imidazolecarboxamide. 10-Formyltetrahydrofolate + 1-(5'-Phosphoribosyl)-5-amino-4-imidazolecarboxamide <=> Tetrahydrofolate + 1-(5'-Phosphoribosyl)-5-formamido-4-imidazolecarboxamide (R04560, EC 2.1.2.3). Catalysed by phosphoribosylaminoimidazolecarboxamide formyltransferase / IMP cyclohydrolase: SmuNN2025_0032.
(11) 1-(5'-Phosphoribosyl)-5-formamido-4-imidazolecarboxamide <=> IMP. IMP + H2O <=> 1-(5'-Phosphoribosyl)-5-formamido-4-imidazolecarboxamide (R01127, EC 3.5.4.10). Catalysed by phosphoribosylaminoimidazolecarboxamide formyltransferase / IMP cyclohydrolase: SmuNN2025_0032.

## Guanine ribonucleotide biosynthesis, IMP => GDP,GTP (module M00050, partly present)
(1) IMP => Xanthosine 5'-phosphate. IMP + NAD+ + H2O <=> Xanthosine 5'-phosphate + NADH + H+ (R01130, EC 1.1.1.205). Catalysed by IMP dehydrogenase: guaB (SmuNN2025_1888).
(2) Xanthosine 5'-phosphate => GMP. ATP + Xanthosine 5'-phosphate + Ammonia <=> AMP + Diphosphate + GMP (R01230, EC 6.3.5.2). Catalysed by GMP synthase (glutamine-hydrolysing): SmuNN2025_0825, guaA (SmuNN2025_0970). Alternatively: ATP + Xanthosine 5'-phosphate + L-Glutamine + H2O <=> AMP + Diphosphate + GMP + L-Glutamate (R01231, EC 6.3.5.2). Catalysed by GMP synthase (glutamine-hydrolysing): SmuNN2025_0825, guaA.
(3) GMP <=> GDP. ATP + GMP <=> ADP + GDP (R00332, EC 2.7.4.8). Catalysed by guanylate kinase: kguA (SmuNN2025_1493).
(4) GDP <=> GTP. Reaction R00330. No gene is listed for this step.

## Adenine ribonucleotide biosynthesis, IMP => ADP,ATP (module M00049, partly present)
(1) IMP => N6-(1,2-Dicarboxyethyl)-AMP. GTP + IMP + L-Aspartate <=> GDP + Orthophosphate + N6-(1,2-Dicarboxyethyl)-AMP (R01135, EC 6.3.4.4). Catalysed by adenylosuccinate synthase: SmuNN2025_1696.
(2) N6-(1,2-Dicarboxyethyl)-AMP => AMP. N6-(1,2-Dicarboxyethyl)-AMP <=> Fumarate + AMP (R01083, EC 4.3.2.2). Catalysed by adenylosuccinate lyase: purB.
(3) AMP <=> ADP. ATP + AMP <=> 2 ADP (R00127, EC 2.7.4.3). Catalysed by adenylate kinase: adk (SmuNN2025_1742).
(4) ADP <=> ATP. Reaction R00331. No gene is listed for this step.

## Further reactions
Adenosine => Inosine. Adenosine + H2O <=> Inosine + Ammonia (R01560, EC 3.5.4.4). Catalysed by adenosine deaminase: add (SmuNN2025_0764).
Inosine <=> Hypoxanthine. Inosine + Orthophosphate <=> Hypoxanthine + alpha-D-Ribose 1-phosphate (R01863, EC 2.4.2.1). Catalysed by purine-nucleoside phosphorylase: punA (SmuNN2025_0824); purine-nucleoside phosphorylase: deoD (SmuNN2025_0826).
Guanosine <=> Guanine. Guanosine + Orthophosphate <=> Guanine + alpha-D-Ribose 1-phosphate (R02147, EC 2.4.2.1). Catalysed by purine-nucleoside phosphorylase: punA; purine-nucleoside phosphorylase: deoD.
D-Ribose 5-phosphate => 5-Phospho-alpha-D-ribose 1-diphosphate. ATP + D-Ribose 5-phosphate <=> AMP + 5-Phospho-alpha-D-ribose 1-diphosphate (R01049, EC 2.7.6.1). Catalysed by ribose-phosphate pyrophosphokinase: prs (SmuNN2025_0019), krpS (SmuNN2025_0985).
1-(5'-Phosphoribosyl)-5-amino-4-imidazolecarboxamide <=> 5-Amino-4-imidazolecarboxyamide. 1-(5'-Phosphoribosyl)-5-amino-4-imidazolecarboxamide + Diphosphate <=> 5-Amino-4-imidazolecarboxyamide + 5-Phospho-alpha-D-ribose 1-diphosphate (R04378, EC 2.4.2.7). Catalysed by adenine phosphoribosyltransferase: aptA (SmuNN2025_0641).
Hypoxanthine => IMP. IMP + Diphosphate <=> Hypoxanthine + 5-Phospho-alpha-D-ribose 1-diphosphate (R01132, EC 2.4.2.8). Catalysed by hypoxanthine phosphoribosyltransferase: hprT (SmuNN2025_0012).
Adenine <=> Deoxyadenosine. Deoxyadenosine + Orthophosphate <=> Adenine + 2-Deoxy-D-ribose 1-phosphate (R02557, EC 2.4.2.1). Catalysed by purine-nucleoside phosphorylase: punA; purine-nucleoside phosphorylase: deoD.
dAMP <=> dADP. ATP + dAMP <=> ADP + dADP (R01547, EC 2.7.4.3). Catalysed by adenylate kinase: adk.
Deoxyadenosine => Deoxyinosine. Deoxyadenosine + H2O <=> Deoxyinosine + Ammonia (R02556, EC 3.5.4.4). Catalysed by adenosine deaminase: add.
Deoxyinosine <=> Hypoxanthine. Deoxyinosine + Orthophosphate <=> Hypoxanthine + 2-Deoxy-D-ribose 1-phosphate (R02748, EC 2.4.2.1). Catalysed by purine-nucleoside phosphorylase: punA; purine-nucleoside phosphorylase: deoD.
AMP <=> Adenine. AMP + Diphosphate <=> Adenine + 5-Phospho-alpha-D-ribose 1-diphosphate (R00190, EC 2.4.2.7). Catalysed by adenine phosphoribosyltransferase: aptA.
Adenosine <=> Adenine. Adenosine + Orthophosphate <=> Adenine + alpha-D-Ribose 1-phosphate (R01561, EC 2.4.2.1). Catalysed by purine-nucleoside phosphorylase: punA; purine-nucleoside phosphorylase: deoD.
Xanthine => Xanthosine 5'-phosphate. Xanthosine 5'-phosphate + Diphosphate <=> Xanthine + 5-Phospho-alpha-D-ribose 1-diphosphate (R02142, EC 2.4.2.8). Catalysed by hypoxanthine phosphoribosyltransferase: hprT.
Xanthosine <=> Xanthine. Xanthosine + Orthophosphate <=> Xanthine + alpha-D-Ribose 1-phosphate (R02297, EC 2.4.2.1). Catalysed by purine-nucleoside phosphorylase: punA; purine-nucleoside phosphorylase: deoD.
P1,P4-Bis(5'-adenosyl)tetraphosphate => ADP. P1,P4-Bis(5'-adenosyl)tetraphosphate + H2O <=> 2 ADP (R00125, EC 3.6.1.41). Catalysed by bis(5'-nucleosyl)-tetraphosphatase (symmetrical): SmuNN2025_0340.
ADP => dADP. dADP + Thioredoxin disulfide + H2O <=> Thioredoxin + ADP (R02017, EC 1.17.4.1). Catalysed by ribonucleoside-diphosphate reductase alpha chain: SmuNN2025_1323; ribonucleoside-diphosphate reductase beta chain: nrdG (SmuNN2025_1324).
ATP => dATP. ATP + Formate <=> dATP + CO2 + H2O (R11634, EC 1.1.98.6). Catalysed by ribonucleoside-triphosphate reductase (formate): nrdD (SmuNN2025_1815).
Guanine => GMP. GMP + Diphosphate <=> Guanine + 5-Phospho-alpha-D-ribose 1-diphosphate (R01229, EC 2.4.2.8). Catalysed by hypoxanthine phosphoribosyltransferase: hprT.
GDP => dGDP. dGDP + Thioredoxin disulfide + H2O <=> GDP + Thioredoxin (R02019, EC 1.17.4.1). Catalysed by ribonucleoside-diphosphate reductase alpha chain: SmuNN2025_1323; ribonucleoside-diphosphate reductase beta chain: nrdG.
dGTP => dGMP. dGTP + H2O <=> dGMP + Diphosphate (R01855, EC 3.6.1.-). Catalysed by XTP/dITP diphosphohydrolase: SmuNN2025_0404.
dGMP <=> dGDP. ATP + dGMP <=> ADP + dGDP (R02090, EC 2.7.4.8). Catalysed by guanylate kinase: kguA.
N6-Succino-2-amino-2'-deoxyadenylate => dZMP. N6-Succino-2-amino-2'-deoxyadenylate <=> dZMP + Fumarate (R12851, EC 4.3.2.2). Catalysed by adenylosuccinate lyase: purB.
dZMP => dZDP. dZMP + ATP <=> dZDP + ADP (R12852, EC 2.7.4.8). Catalysed by guanylate kinase: kguA.
Deoxyguanosine <=> Guanine. Deoxyguanosine + Orthophosphate <=> Guanine + 2-Deoxy-D-ribose 1-phosphate (R01969, EC 2.4.2.1). Catalysed by purine-nucleoside phosphorylase: punA; purine-nucleoside phosphorylase: deoD.
dGTP => Deoxyguanosine. dGTP + H2O <=> Deoxyguanosine + Triphosphate (R01856, EC 3.1.5.1). Catalysed by dGTPase: SmuNN2025_0370.
GTP => Guanosine 3'-diphosphate 5'-triphosphate. ATP + GTP <=> AMP + Guanosine 3'-diphosphate 5'-triphosphate (R00429, EC 2.7.6.5). Catalysed by GTP diphosphokinase / guanosine-3',5'-bis(diphosphate) 3'-diphosphatase: relA (SmuNN2025_1790); GTP pyrophosphokinase: SmuNN2025_0987, SmuNN2025_1101.
Guanosine 3',5'-bis(diphosphate) <=> GDP. Guanosine 3',5'-bis(diphosphate) + H2O <=> GDP + Diphosphate (R00336, EC 3.1.7.2). Catalysed by GTP diphosphokinase / guanosine-3',5'-bis(diphosphate) 3'-diphosphatase: relA.
GTP => dGTP. GTP + Formate <=> dGTP + CO2 + H2O (R11633, EC 1.1.98.6). Catalysed by ribonucleoside-triphosphate reductase (formate): nrdD.
ITP => IMP. ITP + H2O <=> IMP + Diphosphate (R00720, EC 3.6.1.66). Catalysed by XTP/dITP diphosphohydrolase: SmuNN2025_0404.
ADP-ribose => D-Ribose 5-phosphate. ADP-ribose + H2O <=> AMP + D-Ribose 5-phosphate (R01054, EC 3.6.1.13, 3.6.1.-). Catalysed by ADP-ribose diphosphatase: SmuNN2025_0481.
alpha-D-Ribose 1-phosphate <=> D-Ribose 5-phosphate (R01057, EC 5.4.2.2, 5.4.2.7). Catalysed by phosphoglucomutase: pgm (SmuNN2025_0959); phosphopentomutase: deoB (SmuNN2025_0822).
XTP => Xanthosine 5'-phosphate. XTP + H2O <=> Xanthosine 5'-phosphate + Diphosphate (R02720, EC 3.6.1.66). Catalysed by XTP/dITP diphosphohydrolase: SmuNN2025_0404.
dITP => 2'-Deoxyinosine 5'-phosphate. dITP + H2O <=> 2'-Deoxyinosine 5'-phosphate + Diphosphate (R03531, EC 3.6.1.66). Catalysed by XTP/dITP diphosphohydrolase: SmuNN2025_0404.

## Modules complete in this genome
De novo purine biosynthesis, PRPP + glutamine => IMP (M00048)
PRPP biosynthesis, ribose-5P => PRPP (M00005)
